Staphylococcus aureus 93b_S9
============================

Carbohydrate-active enzymes of this genome, by CAZy family (locus or protein name [GenBank protein]).
Taxonomy ID: 1280
Lineage: cellular organisms; Bacteria; Bacillati; Bacillota; Bacilli; Caryophanales; Staphylococcaceae; Staphylococcus
Glycoside Hydrolases (GH) in 14 proteins; GlycosylTransferases (GT) in 21 proteins; Polysaccharide Lyases (PL) in 1 proteins; Carbohydrate Esterases (CE) in 2 proteins; Carbohydrate-Binding Modules (CBM) in 5 proteins

GH1
  UG86_11470 [AJP66617.1]
  UG86_01125 [AJP64705.1]
GH13
  UG86_02465 [AJP64959.1]
  UG86_07700 [AJP65931.1]
GH32
  UG86_10650 [AJP66469.1]
GH73
  UG86_12055 [AJP66724.1]
  UG86_09205 [AJP66210.1]
  UG86_05075 [AJP65437.1]
  UG86_13870 [AJP67067.1]
GH170
  UG86_00750 [AJP64638.1]
GHnc
  UG86_01650 [AJP64807.1]
  UG86_10955 [AJP66526.1]
  UG86_10245 [AJP66391.1]
  UG86_13430 [AJP66984.1]
GT2
  UG86_13395 [AJP66978.1]
  UG86_03730 [AJP65185.1]
  UG86_03390 [AJP65120.1]
  UG86_01080 [AJP64698.1]
  UG86_13990 [AJP67090.1]
GT4
  UG86_07410 [AJP65879.1]
  UG86_04985 [AJP65419.1]
  UG86_13895 [AJP67072.1]
  UG86_03015 [AJP65050.1]
  UG86_00610 [AJP64611.1]
  UG86_00450 [AJP64580.1]
  UG86_03010 [AJP65049.1]
GT8
  UG86_13890 [AJP67071.1]
GT26
  UG86_03370 [AJP65116.1]
GT28
  UG86_04870 [AJP65400.1]
  UG86_07205 [AJP65840.1]
GT51
  UG86_07370 [AJP65871.1]
  UG86_08805 [AJP66142.1]
  UG86_09795 [AJP66303.1]
GT119
  UG86_05390 [AJP65497.1]
  UG86_10895 [AJP66515.1]
PL8
  UG86_11545 [AJP66629.1]
CE4
  UG86_14000 [AJP67092.1]
CE9
  UG86_03715 [AJP65182.1]
CBM50
  UG86_00345 [AJP64561.1]
  UG86_07540 [AJP65903.1]
  UG86_04010 [AJP65237.1]
CBM50+CBM50
  UG86_03520 [AJP65145.1]
CBM50+CBM50+CBM50
  UG86_02410 [AJP64949.1]